Glutathione metabolism in Gluconobacter morbifer G707

Class: Sulfur metabolism. Proteins placed by automatic annotation (unreviewed entries).

Member: glutathione gamma-glutamate hydrolase (EC 3.4.19.13); gamma-glutamyltransferase (EC 2.3.2.2). Genes: GMO_01210 (G6XF56)
  an S-substituted glutathione + H2O = an S-substituted L-cysteinylglycine + L-glutamate [RHEA:59468]
  an N-terminal (5-L-glutamyl)-[peptide] + an alpha-amino acid = 5-L-glutamyl amino acid + an N-terminal L-alpha-aminoacyl-[peptide] [RHEA:23904]
  glutathione + H2O = L-cysteinylglycine + L-glutamate [RHEA:28807]
